Folate Metabolism in Aquisalimonas asiatica CGMCC 1 6291
Subsystem of EMBL GEMs Aquisalimonas asiatica CGMCC 1 6291, a genome-scale metabolic model of Aquisalimonas asiatica CGMCC 1 6291. It holds 13 reactions and 11 genes.
The model file names no subsystems; reactions are grouped by the subsystem or pathway that their identifiers have in BiGG, VMH, KEGG or MetaCyc, so a group may be only a fragment of its pathway.

1. Dihydrofolate reductase (DHFOR2)
   7,8-Dihydrofolate + NADP+ ⇌ NADPH + Folate  (cytosol)
   Genes: WP_091643971.1

2. Glycolaldehyde dehydrogenase (GCALDD), EC 1.2.1.21
   Glycolaldehyde + H2O + NAD+ → Glycolate + 2 H+ + NADH  (cytosol)

3. 2-amino-4-hydroxy-6-hydroxymethyldihydropteridine diphosphokinase (HPPK)
   ATP + 2 Amino 4 hydroxy 6 hydroxymethyl 7 8 dihydropteridine → AMP + H+ + 2 Amino 4 hydroxy 6 hydroxymethyl 7 8 dihydropteridine diphosphate  (cytosol)
   Genes: WP_091640242.1

4. Dihydropteroate synthase (FOLD3), EC 2.5.1.15
   4-Aminobenzoate + 2 Amino 4 hydroxy 6 hydroxymethyl 7 8 dihydropteridine diphosphate → Dihydropteroate + Diphosphate  (cytosol)
   Genes: WP_091641048.1

5. Methylenetetrahydrofolate dehydrogenase (NADP) (MTHFD), EC 1.5.1.5
   5,10-Methylenetetrahydrofolate + NADP+ ⇌ 5,10-Methenyltetrahydrofolate + NADPH  (cytosol)
   Genes: WP_091640203.1

6. Methenyltetrahydrofolate cyclohydrolase (MTHFC), EC 3.5.4.9
   H2O + 5,10-Methenyltetrahydrofolate ⇌ 10-Formyltetrahydrofolate + H+  (cytosol)
   Genes: WP_091640203.1 or WP_091645418.1

7. Formyltetrahydrofolate deformylase (FTHFD), EC 3.5.1.10
   10-Formyltetrahydrofolate + H2O → Formate + H+ + 5,6,7,8-Tetrahydrofolate  (cytosol)
   Genes: WP_091641118.1

8. Formate-tetrahydrofolate ligase (FTHFLi), EC 6.3.4.3
   ATP + Formate + 5,6,7,8-Tetrahydrofolate → 10-Formyltetrahydrofolate + ADP + Phosphate  (cytosol)
   Genes: WP_091645418.1

9. Tetrahydrofolate aminomethyltransferase (THFAT), EC 2.1.2.10
   H2O + 5,10-Methenyltetrahydrofolate → 5-Formyltetrahydrofolate + H+  (cytosol)
   Genes: WP_091645527.1

10. Aminomethyltransferase (FOMETRi), EC 2.1.2.10
   5-Formyltetrahydrofolate + H+ → H2O + 5,10-Methenyltetrahydrofolate  (cytosol)
   Genes: WP_091639358.1

11. 5 formethyltetrahydrofolate cyclo ligase (FTHFCL), EC 6.3.3.2
   5-Formyltetrahydrofolate + ATP → ADP + 5,10-Methenyltetrahydrofolate + Phosphate  (cytosol)
   Genes: WP_091639358.1

12. Methylenetetrahydrofolate dehydrogenase  NAD (MTHFD2i), EC 1.5.1.15
   5,10-Methylenetetrahydrofolate + NAD+ → 5,10-Methenyltetrahydrofolate + NADH  (cytosol)
   Genes: WP_091644353.1

13. 5 10 methylenetetrahydrofolatereductase  NADPH (MTHFR3), EC 1.5.1.20
   2 H+ + 5,10-Methylenetetrahydrofolate + NADPH → 5-Methyltetrahydrofolate + NADP+  (cytosol)
   Genes: WP_091643940.1 or WP_091645963.1